7,8-dihydroneopterin triphosphate biosynthesis in Hymenobacter swuensis DY53

Class: Cofactor biosynthesis. Proteins placed by automatic annotation (unreviewed entries).

Sub-pathway: 7,8-dihydroneopterin triphosphate from GTP
Step 1 of 1: GTP cyclohydrolase I (EC 3.5.4.16). Genes: folE (Hsw_3243, W8F1P4)
  GTP + H2O = 7,8-dihydroneopterin 3'-triphosphate + formate + H(+) [RHEA:17473]
